Organism: Homo sapiens
Evidence: text mining, prediction, high-throughput screens or automatic expansion of pathway diagrams; not curated as such by hand

Text-mined or predicted regulation:
- ESR1 (Estrogen receptor) regulates transcription of [this gene product] [HTRIdb, PAZAR, DoRothEA confidence D; PMID 18414489]
- Transcription factors without a cited paper, each regulates transcription of [this gene product]: CEBPA [HOCOMOCO, JASPAR, PAZAR, DoRothEA confidence C]; CTCF, EGR1, ETS1, FOXA1, GATA3, HNF4A, STAT1, TFAP2C, ZNF263 [PAZAR, DoRothEA confidence D]; E2F6, NRF1 [ENCODE-proximal]; SETDB1 [ReMap, DoRothEA confidence D]

Target: XRCC2
Identifier: O43543
Protein name: DNA repair protein XRCC2